Threonine and Lysine Metabolism in Paenibacillus odorifer DSM 15391
Subsystem of EMBL GEMs Paenibacillus odorifer DSM 15391, a genome-scale metabolic model of Paenibacillus odorifer DSM 15391. It holds 13 reactions and 16 genes.
The model file names no subsystems; reactions are grouped by the subsystem or pathway that their identifiers have in BiGG, VMH, KEGG or MetaCyc, so a group may be only a fragment of its pathway.

- L-Aspartate + ATP <-> 4-Phospho-L-aspartate + ADP in the cytosol. Aspartate kinase (EC 2.7.2.4), encoded by PODO_RS21050 or dapG.
- L-Allo-threonine + NADP+ <-> L-2-Amino-3-oxobutanoate + H+ + NADPH in the cytosol. L-allo-threonine dehydrogenase (EC 1.1.1.381), encoded by PODO_RS10935 or PODO_RS14410.
- L-Homoserine + NADP+ <-> L-Aspartate 4-semialdehyde + H+ + NADPH in the cytosol. Homoserine dehydrogenase (NADPH) (EC 1.1.1.3), encoded by PODO_RS23750.
- L-Aspartate 4-semialdehyde + Pyruvate -> 2,3-Dihydrodipicolinate + H+ + 2 H2O in the cytosol. Dihydrodipicolinate synthase, encoded by dapA or dapA.
- 2,3-Dihydrodipicolinate + H+ + NADPH -> NADP+ + 2,3,4,5-Tetrahydrodipicolinate in the cytosol. Dihydrodipicolinate reductase (NADPH) (EC 1.3.1.26), encoded by dapB.
- H2O + Succinyl-CoA + 2,3,4,5-Tetrahydrodipicolinate -> CoA + N-Succinyl-2-L-amino-6-oxoheptanedioate in the cytosol. Tetrahydrodipicolinate succinylase (EC 2.3.1.117), encoded by WP_036687053.1.
- 2-Oxoglutarate + N-Succinyl-LL-2,6-diaminoheptanedioate <-> L-Glutamate + N-Succinyl-2-L-amino-6-oxoheptanedioate in the cytosol. Succinyldiaminopimelate transaminase (EC 2.6.1.17), encoded by PODO_RS22535.
- ATP + L-Homoserine -> ADP + H+ + O-Phospho-L-homoserine in the cytosol. Homoserine kinase (EC 2.7.1.39), encoded by thrB.
- H2O + O-Phospho-L-homoserine -> Phosphate + L-Threonine in the cytosol. Threonine synthase (EC 4.2.3.1), encoded by thrC.
- H2O + N-Succinyl-LL-2,6-diaminoheptanedioate -> LL-2,6-Diaminoheptanedioate + Succinate in the cytosol. Succinyl-diaminopimelate desuccinylase (EC 3.5.1.18), encoded by PODO_RS06950 or WP_080742501.1.
- LL-2,6-Diaminoheptanedioate <-> Meso-2,6-Diaminoheptanedioate in the cytosol. Diaminopimelate epimerase (EC 5.1.1.7), encoded by dapF.
- Meso-2,6-Diaminoheptanedioate + H+ -> CO2 + L-Lysine in the cytosol. Diaminopimelate decarboxylase (EC 4.1.1.20), encoded by lysA.
- H+ + L-Lysine -> 1,5-Diaminopentane + CO2 in the cytosol. Lysine decarboxylase (EC 4.1.1.18), encoded by PODO_RS00130.

Genes: PODO_RS21050, dapG, PODO_RS10935, PODO_RS14410, lysA, dapF, dapB, dapA, PODO_RS23750, thrB, PODO_RS00130, PODO_RS06950, WP_080742501.1, PODO_RS22535, WP_036687053.1, thrC